MapMan bin: Coenzyme metabolism > molybdenum cofactor biosynthesis > molybdopterin biosynthesis
Species: Calamus simplicifolius
Database: MapMan bin assignment (PLAZA 5.0)
Identifier: 7.1.2
Parent bin: Coenzyme metabolism > molybdenum cofactor biosynthesis
Child terms with annotated genes: Coenzyme metabolism > molybdenum cofactor biosynthesis > molybdopterin biosynthesis > sulphurylase (CNX5) (1); Coenzyme metabolism > molybdenum cofactor biosynthesis > molybdopterin biosynthesis > molybdopterin synthase complex (4)

Coenzyme metabolism > molybdenum cofactor biosynthesis > molybdopterin biosynthesis > sulphurylase (CNX5) (1):
CALSI_Maker00008165

Coenzyme metabolism > molybdenum cofactor biosynthesis > molybdopterin biosynthesis > molybdopterin synthase complex (4):
CALSI_Maker00003270, CALSI_Maker00009335, CALSI_Maker00035440, CALSI_Maker00050880
